KBase model GCF_000953435.1: Phenylalanine, tyrosine and tryptophan biosynthesis
Organism: Johnevansia muelleri (SeqCode)
17 reactions and 14 genes.
The model file names no subsystems; reactions are grouped by the subsystem or pathway that their identifiers have in BiGG, VMH, KEGG or MetaCyc, so a group may be only a fragment of its pathway.

reaction | equation | compartment | EC | gene rule | PMID
ATP:shikimate 3-phosphotransferase | ATP + Shikimate ⇌ ADP + H+ + 3-phosphoshikimate | cytosol | 2.7.1.71 | CEM_RS00275 | -
Phosphoenolpyruvate:3-phosphoshikimate 5-O-(1-carboxyvinyl)-transferase | Phosphoenolpyruvate + 3-phosphoshikimate ⇌ Phosphate + 5-O--1-Carboxyvinyl-3-phosphoshikimate | cytosol | 2.5.1.19 | CEM_RS01740 | -
5-O-(1-Carboxyvinyl)-3-phosphoshikimate phosphate-lyase (chorismate-forming) | 5-O--1-Carboxyvinyl-3-phosphoshikimate → Phosphate + Chorismate | cytosol | 4.2.3.5 | CEM_RS00915 | -
Chorismate pyruvate-lyase (amino-accepting) | L-Glutamine + Chorismate → Pyruvate + L-Glutamate + H+ + Anthranilate | cytosol | 4.1.3.27 | CEM_RS01385 | -
N-(5-Phospho-D-ribosyl)anthranilate:pyrophosphate phosphoribosyl-transferase | Anthranilate + PRPP → PPi + H+ + N-5-phosphoribosyl-anthranilate | cytosol | 2.4.2.18 | CEM_RS01395 | -
N-(5-Phospho-beta-D-ribosyl)anthranilate ketol-isomerase | N-5-phosphoribosyl-anthranilate ⇌ 1-(2-carboxyphenylamino)-1-deoxyribulose 5-phosphate | cytosol | 5.3.1.24 | CEM_RS00885 | -
1-(2-Carboxyphenylamino)-1-deoxy-D-ribulose-5-phosphate carboxy-lyase(cyclizing) | H+ + 1-(2-carboxyphenylamino)-1-deoxyribulose 5-phosphate → H2O + CO2 + Indoleglycerol phosphate | cytosol | 4.1.1.48 | CEM_RS01400 | -
(1S,2R)-1-C-(indol-3-yl)glycerol 3-phosphate D-glyceraldehyde-3-phosphate-lyase | Indoleglycerol phosphate ⇌ Glyceraldehyde3-phosphate + indol | cytosol | 4.1.2.8, 4.2.1.20 | CEM_RS00215 and CEM_RS00210 | -
L-serine hydro-lyase (adding indole; L-tryptophan-forming) | L-Serine + indol → H2O + L-Tryptophan | cytosol | 4.2.1.122, 4.2.1.20 | CEM_RS00215 and CEM_RS00210 | -
chorismate pyruvate-lyase (amino-accepting; anthranilate-forming) | NH3 + Chorismate → H2O + Pyruvate + H+ + Anthranilate | cytosol | 4.1.3.27 | CEM_RS01385 | -
Chorismate pyruvatemutase | Chorismate → Prephenate | cytosol | 5.4.99.5 | - | -
prephenate hydro-lyase (decarboxylating; phenylpyruvate-forming) | H+ + Prephenate → H2O + CO2 + Phenylpyruvate | cytosol | 4.2.1.51, 4.2.1.91 | CEM_RS01735 | -
Prephenate:NAD+ oxidoreductase(decarboxylating) | NAD + Prephenate → NADH + CO2 + p-hydroxyphenylpyruvate | cytosol | 1.3.1.12 | - | -
Shikimate:NADP+ 3-oxidoreductase | NADP + Shikimate ⇌ NADPH + H+ + 3-Dehydroshikimate | cytosol | 1.1.1.25, 1.1.1.282 | CEM_RS00785 | -
Phosphoenolpyruvate:D-erythrose-4-phosphate C-(1-carboxyvinyl)transferase (phosphate hydrolysing, 2-carboxy-2-oxoethyl-forming) | H2O + Phosphoenolpyruvate + D-Erythrose4-phosphate → Phosphate + DAHP | cytosol | 2.5.1.54, 4.1.2.15 | CEM_RS00685 | -
2-Dehydro-3-deoxy-D-arabino-heptonate 7-phosphate phosphate-lyase (cyclyzing) | DAHP → Phosphate + 5-Dehydroquinate | cytosol | 4.2.3.4 | CEM_RS00280 | -
3-Dehydroquinate hydro-lyase | 5-Dehydroquinate → H2O + 3-Dehydroshikimate | cytosol | 4.2.1.10 | CEM_RS00095 | -

Genes: CEM_RS00215, CEM_RS00210, CEM_RS00275, CEM_RS00280, CEM_RS01385, CEM_RS00785, CEM_RS01735, CEM_RS00915, CEM_RS00885, CEM_RS01395, CEM_RS01740, CEM_RS00095, CEM_RS00685, CEM_RS01400